Organism: Microbacterium foliorum. Proteins placed by automatic annotation (unreviewed entries).

Sub-pathway: L-valine from pyruvate
Step 1 of 4: acetolactate synthase (EC 2.2.1.6). Genes: ilvH (RN50_02995, A0A0F0KF41)
  2 pyruvate + H(+) = (2S)-2-acetolactate + CO2 [RHEA:25249]
Step 2 of 4: ketol-acid reductoisomerase (NADP(+)) (EC 1.1.1.86); ketol-acid reductoisomerase [NAD(P)(+)] (EC 1.1.1.383). Genes: ilvC (RN50_02994, A0A0F0KCK6)
  (2R)-2,3-dihydroxy-3-methylbutanoate + NADP(+) = (2S)-2-acetolactate + NADPH + H(+) [RHEA:22068]
  (2R,3R)-2,3-dihydroxy-3-methylpentanoate + NADP(+) = (S)-2-ethyl-2-hydroxy-3-oxobutanoate + NADPH + H(+) [RHEA:13493]
Step 3 of 4: dihydroxy-acid dehydratase (EC 4.2.1.9). Genes: ilvD (RN50_02997, A0A0F0KAI9)
  (2R,3R)-2,3-dihydroxy-3-methylpentanoate = (S)-3-methyl-2-oxopentanoate + H2O [RHEA:27694]
  (2R)-2,3-dihydroxy-3-methylbutanoate = 3-methyl-2-oxobutanoate + H2O [RHEA:24809]
Step 4 of 4: branched-chain-amino-acid transaminase (EC 2.6.1.42). Genes: ilvE (RN50_02986, A0A0F0KAB3)
  L-isoleucine + 2-oxoglutarate = (S)-3-methyl-2-oxopentanoate + L-glutamate [RHEA:24801]
  L-leucine + 2-oxoglutarate = 4-methyl-2-oxopentanoate + L-glutamate [RHEA:18321]
  L-valine + 2-oxoglutarate = 3-methyl-2-oxobutanoate + L-glutamate [RHEA:24813]

Pathway: L-valine biosynthesis (amino-acid biosynthesis) in Microbacterium foliorum.
